# Teichoic acid biosynthesis - Staphylococcus lugdunensis HKU09-01
KEGG pathway slg00552
Organism: Staphylococcus lugdunensis HKU09-01 (Prokaryotes > Bacteria > Bacilli > Staphylococcus)
Projected from a reference pathway through KEGG orthologs, so not all of it need apply to this organism.
Class: Metabolism > Glycan biosynthesis and metabolism

Teichoic acids (TAs) are a class of cell surface glycopolymers found in the cell wall of Gram-positive bacteria. They are anionic polymers consisting of glycerol phosphate (GroP) or ribitol phosphate (RboP) repeat units linked by phosphodiester bonds. There are two types of teichoic acids: wall teichoic acid (WTA), which is attached to peptidoglycan by a disaccharide linkage unit, and lipoteichoic acid (LTA), which is attached to the plasma membrane by the Glc-DAG anchor. The repat units of both WTA and LTA may further be modified by glycosyl residues and/or D-alanine esters, generating structural variations.

Reactions
* di-trans,poly-cis-Undecaprenyl diphosphate => di-trans,poly-cis-Undecaprenyl phosphate. di-trans,poly-cis-Undecaprenyl diphosphate + H2O <=> di-trans,poly-cis-Undecaprenyl phosphate + Orthophosphate (R05627, EC 3.6.1.27). Catalysed by undecaprenyl-diphosphatase: SLGD_02143.
* UDP-N-acetyl-D-glucosamine + di-trans,poly-cis-Undecaprenyl phosphate => beta-GlcNAc-P-undecaprenol. UDP-N-acetyl-D-glucosamine + di-trans,poly-cis-Undecaprenyl phosphate <=> UDP + beta-GlcNAc-P-undecaprenol (R12808). Catalysed by lipoteichoic acid polyisoprenyl-phosphate beta-N-acetylglucosaminyltransferase: SLGD_02126.
* beta-GlcNAc-P-undecaprenol + Polyglycerolphosphate lipoteichoic acid => (DAG)1 (Glc)2 (GlcNAc)1 (Gro)2 (*)1 (P)2. n beta-GlcNAc-P-undecaprenol + Polyglycerolphosphate lipoteichoic acid <=> n di-trans,poly-cis-Undecaprenyl phosphate + G13185 (R12811). Catalysed by lipoteichoic acid glycosylation protein: SLGD_01653, SLGD_01654.
* D-Alanine + (DAG)1 (Glc)2 (GlcNAc)1 (Gro)2 (*)1 (P)2 => (Ala)1 (DAG)1 (Glc)2 (GlcNAc)1 (Gro)2 (*)1 (P)2. ATP + D-Alanine + G13185 <=> AMP + Diphosphate + G13186 (R12812, EC 6.1.1.13). Catalysed by D-alanine--poly(phosphoribitol) ligase subunit 1: SLGD_01941; membrane protein involved in D-alanine export: SLGD_01940; D-alanine transfer protein: SLGD_01938; D-alanine--poly(phosphoribitol) ligase subunit 2: SLGD_01939.
* D-Alanine + (DAG)1 (Gal)2 (Glc)1 (Gro)2 (*)1 (P)2 => (Ala)1 (DAG)1 (Gal)2 (Glc)1 (Gro)2 (*)1 (P)2. ATP + D-Alanine + G13192 <=> AMP + Diphosphate + G13193 (R12904, EC 6.1.1.13). Catalysed by D-alanine--poly(phosphoribitol) ligase subunit 1: SLGD_01941; membrane protein involved in D-alanine export: SLGD_01940; D-alanine transfer protein: SLGD_01938; D-alanine--poly(phosphoribitol) ligase subunit 2: SLGD_01939.
* UDP-N-acetyl-D-glucosamine + di-trans,poly-cis-Undecaprenyl phosphate => N-Acetyl-alpha-D-glucosaminyl-diphospho-ditrans,octacis-undecaprenol. UDP-N-acetyl-D-glucosamine + di-trans,poly-cis-Undecaprenyl phosphate <=> N-Acetyl-alpha-D-glucosaminyl-diphospho-ditrans,octacis-undecaprenol + UMP (R12859, EC 2.7.8.33). Catalysed by UDP-GlcNAc:undecaprenyl-phosphate/decaprenyl-phosphate GlcNAc-1-phosphate transferase: SLGD_02082.
* N-Acetyl-alpha-D-glucosaminyl-diphospho-ditrans,octacis-undecaprenol + UDP-N-acetyl-D-mannosamine => N-Acetyl-beta-D-mannosaminyl-(1->4)-N-acetyl-alpha-D-glucosaminyl-diphospho-ditrans,octacis-undecaprenol. UDP-N-acetyl-D-mannosamine + N-Acetyl-alpha-D-glucosaminyl-diphospho-ditrans,octacis-undecaprenol <=> N-Acetyl-beta-D-mannosaminyl-(1->4)-N-acetyl-alpha-D-glucosaminyl-diphospho-ditrans,octacis-undecaprenol + UDP (R06129, EC 2.4.1.187). Catalysed by N-acetylglucosaminyldiphosphoundecaprenol N-acetyl-beta-D-mannosaminyltransferase: SLGD_02190.
* N-Acetyl-beta-D-mannosaminyl-(1->4)-N-acetyl-alpha-D-glucosaminyl-diphospho-ditrans,octacis-undecaprenol + CDP-glycerol => 4-O-[(2R)-1-Glycerophospho]-N-acetyl-beta-D-mannosaminyl-(1->4)-N-acetyl-alpha-D-glucosaminyl-diphospho-ditrans,octacis-undecaprenol. CDP-glycerol + N-Acetyl-beta-D-mannosaminyl-(1->4)-N-acetyl-alpha-D-glucosaminyl-diphospho-ditrans,octacis-undecaprenol <=> CMP + 4-O-[(2R)-1-Glycerophospho]-N-acetyl-beta-D-mannosaminyl-(1->4)-N-acetyl-alpha-D-glucosaminyl-diphospho-ditrans,octacis-undecaprenol (R12860, EC 2.7.8.44). Catalysed by teichoic acid glycerol-phosphate primase: SLGD_02185.
* CDP-glycerol + 4-O-[(2R)-1-Glycerophospho]-N-acetyl-beta-D-mannosaminyl-(1->4)-N-acetyl-alpha-D-glucosaminyl-diphospho-ditrans,octacis-undecaprenol => PolyGroP-WTA. n CDP-glycerol + 4-O-[(2R)-1-Glycerophospho]-N-acetyl-beta-D-mannosaminyl-(1->4)-N-acetyl-alpha-D-glucosaminyl-diphospho-ditrans,octacis-undecaprenol <=> n CMP + PolyGroP-WTA (R12861, EC 2.7.8.12). Catalysed by CDP-glycerol glycerophosphotransferase: SLGD_00433, SLGD_02179, SLGD_02319.
* PolyGroP-WTA + UDP-D-glucose => alpha-Glycosylated WTA. n UDP-D-glucose + PolyGroP-WTA <=> n UDP + alpha-Glycosylated WTA (R12862, EC 2.4.1.52). Catalysed by poly(glycerol-phosphate) alpha-glucosyltransferase: SLGD_00512, SLGD_02180.
* D-Alanine + alpha-Glycosylated WTA => (Ala)1 (Glc)1 (GlcNAc)1 (Gro)2 (ManNAc)1 (*)1 (P)2 (PP-Und)1. ATP + D-Alanine + alpha-Glycosylated WTA <=> AMP + Diphosphate + G13180 (R12863, EC 6.1.1.13). Catalysed by D-alanine--poly(phosphoribitol) ligase subunit 1: SLGD_01941; membrane protein involved in D-alanine export: SLGD_01940; D-alanine transfer protein: SLGD_01938; D-alanine--poly(phosphoribitol) ligase subunit 2: SLGD_01939.
* D-Alanine + beta-Glycosylated WTA => (Ala)1 (Glc)1 (GlcNAc)1 (Gro)1 (ManNAc)1 (Rib-ol)2 (*)1 (P)3 (PP-Und)1. ATP + D-Alanine + beta-Glycosylated WTA <=> AMP + Diphosphate + G13171 (R12867, EC 6.1.1.13). Catalysed by D-alanine--poly(phosphoribitol) ligase subunit 1: SLGD_01941; membrane protein involved in D-alanine export: SLGD_01940; D-alanine transfer protein: SLGD_01938; D-alanine--poly(phosphoribitol) ligase subunit 2: SLGD_01939.
* D-Alanine + alpha-O-GlcNAcylated WTA => (Ala)1 (GlcNAc)2 (Gro)2 (ManNAc)1 (Rib-ol)1 (*)1 (P)3 (PP-Und)1. ATP + D-Alanine + alpha-O-GlcNAcylated WTA <=> AMP + Diphosphate + G13175 (R12871, EC 6.1.1.13). Catalysed by D-alanine--poly(phosphoribitol) ligase subunit 1: SLGD_01941; membrane protein involved in D-alanine export: SLGD_01940; D-alanine transfer protein: SLGD_01938; D-alanine--poly(phosphoribitol) ligase subunit 2: SLGD_01939.
* (GlcNAc)1 (Gro)2 (ManNAc)1 (Rib-ol)1 (*)1 (P)3 (PP-Und)1 + UDP-N-acetyl-D-glucosamine => beta-O-GlcNAcylated WTA. n UDP-N-acetyl-D-glucosamine + G13173 <=> n UDP + beta-O-GlcNAcylated WTA (R12872, EC 2.4.1.355). Catalysed by poly(ribitol-phosphate) beta-N-acetylglucosaminyltransferase: SLGD_00394, SLGD_02320.
* D-Alanine + beta-O-GlcNAcylated WTA => (Ala)1 (GlcNAc)2 (Gro)2 (ManNAc)1 (Rib-ol)1 (*)1 (P)3 (PP-Und)1. ATP + D-Alanine + beta-O-GlcNAcylated WTA <=> AMP + Diphosphate + G13177 (R12873, EC 6.1.1.13). Catalysed by D-alanine--poly(phosphoribitol) ligase subunit 1: SLGD_01941; membrane protein involved in D-alanine export: SLGD_01940; D-alanine transfer protein: SLGD_01938; D-alanine--poly(phosphoribitol) ligase subunit 2: SLGD_01939.
* D-Alanine + (GlcNAc)2 (Gro)2 (ManNAc)1 (Rib-ol)1 (*)1 (P)3 (PP-Und)1 => (Ala)1 (GlcNAc)2 (Gro)2 (ManNAc)1 (Rib-ol)1 (*)1 (P)3 (PP-Und)1. ATP + D-Alanine + G13178 <=> AMP + Diphosphate + G13179 (R12875, EC 6.1.1.13). Catalysed by D-alanine--poly(phosphoribitol) ligase subunit 1: SLGD_01941; membrane protein involved in D-alanine export: SLGD_01940; D-alanine transfer protein: SLGD_01938; D-alanine--poly(phosphoribitol) ligase subunit 2: SLGD_01939.
* UDP-N-acetyl-alpha-D-glucosamine => UDP-2-acetamido-4-dehydro-2,6-dideoxyglucose. UDP-N-acetyl-alpha-D-glucosamine <=> UDP-2-acetamido-4-dehydro-2,6-dideoxyglucose + H2O (R10266, EC 4.2.1.135). Catalysed by UDP-N-acetylglucosamine 4,6-dehydratase: SLGD_00326.
* UDP-D-glucose + 1,2-Diacyl-sn-glycerol => beta-Glc-DAG. UDP-D-glucose + 1,2-Diacyl-sn-glycerol <=> UDP + beta-Glc-DAG (R12898, EC 2.4.1.315). Catalysed by processive 1,2-diacylglycerol beta-glucosyltransferase: SLGD_01851.
* UDP-D-glucose + beta-Glc-DAG => Glc2-DAG. UDP-D-glucose + beta-Glc-DAG <=> UDP + Glc2-DAG (R12899, EC 2.4.1.315). Catalysed by processive 1,2-diacylglycerol beta-glucosyltransferase: SLGD_01851.
* Phosphatidylglycerol + Glc2-DAG => GroP-Glc2DAG. Phosphatidylglycerol + Glc2-DAG <=> 1,2-Diacyl-sn-glycerol + GroP-Glc2DAG (R12900, EC 2.7.8.20). Catalysed by lipoteichoic acid synthase: SLGD_02116.
* Phosphatidylglycerol + GroP-Glc2DAG => Polyglycerolphosphate lipoteichoic acid. n Phosphatidylglycerol + GroP-Glc2DAG <=> n 1,2-Diacyl-sn-glycerol + Polyglycerolphosphate lipoteichoic acid (R12901). Catalysed by lipoteichoic acid synthase: SLGD_02116.
* Phosphatidylglycerol + GroP-Gal-Glc-DAG => Polyglycerolphosphate lipoteichoic acid. n Phosphatidylglycerol + GroP-Gal-Glc-DAG <=> n 1,2-Diacyl-sn-glycerol + Polyglycerolphosphate lipoteichoic acid (R12813). Catalysed by lipoteichoic acid synthase: SLGD_02116.

Other genes on the map
* SLGD_00719: Cell envelope-associated transcriptional attenuator LytR-CpsA-Psr, subfamily F2 [K01005; EC 2.7.8.-]
* SLGD_01538: Peptide methionine sulfoxide reductase regulator MsrR [K01005; EC 2.7.8.-]
* SLGD_01820: Cell envelope-associated transcriptional attenuator LytR-CpsA-Psr, subfamily F2 [K01005; EC 2.7.8.-]
